Organism: Massilia aurea. Proteins placed by automatic annotation (unreviewed entries).

Other members. Genes: efp (NM04_26320, A0A422QCZ3), efp (HD842_004609, A0A7W9X4P6)

Pathway: polypeptide chain elongation (protein biosynthesis) in Massilia aurea.
